L-threonine degradation via oxydo-reductase pathway in Janthinobacterium tructae

Class: Amino-acid degradation. Proteins placed by automatic annotation (unreviewed entries).

Sub-pathway: glycine from L-threonine
Step 2 of 2: glycine C-acetyltransferase (EC 2.3.1.29). Genes: kbl (FJQ89_03840, A0A4Y6R9M6)
  glycine + acetyl-CoA = (2S)-2-amino-3-oxobutanoate + CoA [RHEA:20736]
